Organism: Dromaius novaehollandiae. Proteins placed by automatic annotation (unreviewed entries).

Sub-pathway: (R)-mevalonate from acetyl-CoA
Step 2 of 3: hydroxymethylglutaryl-CoA synthase (EC 2.3.3.10). Genes: HMGCS2 (A0A8C4IYD0), LOC135323430 (A0A8C4JBY8)
  acetoacetyl-CoA + acetyl-CoA + H2O = (3S)-3-hydroxy-3-methylglutaryl-CoA + CoA + H(+) [RHEA:10188]
Step 3 of 3: hydroxymethylglutaryl-CoA reductase (NADPH) (EC 1.1.1.34). Genes: LOC112987050 (A0A8C4K6E8)
  (R)-mevalonate + 2 NADP(+) + CoA = (3S)-3-hydroxy-3-methylglutaryl-CoA + 2 NADPH + 2 H(+) [RHEA:15989]

Pathway: (R)-mevalonate biosynthesis (metabolic intermediate biosynthesis) in Dromaius novaehollandiae.
